2-deoxy-D-ribose 1-phosphate degradation in Gelidibacter sediminis

Class: Carbohydrate degradation. Proteins placed by automatic annotation (unreviewed entries).

Sub-pathway: D-glyceraldehyde 3-phosphate and acetaldehyde from 2-deoxy-alpha-D-ribose 1-phosphate
Step 2 of 2: deoxyribose-phosphate aldolase (EC 4.1.2.4). Genes: deoC (BXY82_2581, A0A4R7Q225)
  2-deoxy-D-ribose 5-phosphate = D-glyceraldehyde 3-phosphate + acetaldehyde [RHEA:12821]
